# Cytoskeleton in muscle cells - Harmonia axyridis (harlequin ladybird)
KEGG pathway haxr04820
Organism: Harmonia axyridis (harlequin ladybird) (Eukaryotes > Animals > Insects > Coleoptera)
Projected from a reference pathway through KEGG orthologs, so not all of it need apply to this organism.
Only part of this genome's gene assignments is listed here.
Class: Cellular Processes > Cell motility

[Genes]
  123670985: AMP deaminase [K01490; EC 3.5.4.6]
  123677512: sodium/potassium-transporting ATPase subunit beta-2 isoform X1 [K01540]
  123677540: sodium/potassium-transporting ATPase subunit beta-2-like [K01540]
  123678157: sodium/potassium-transporting ATPase subunit beta-1-like [K01540]
  Eno (123680979): enolase 1/2/3 [K01689; EC 4.2.1.11]
  123679931: formin 2 [K02184]
  DAAM (123683800): dishevelled associated activator of morphogenesis [K04512]
  123671400: thrombospondin 2/3/4/5 [K04659]
  123679175: laminin, alpha 1/2 [K05637]
  123674045: actin, muscle [K05692]
  123675152: vinculin [K05700]
  mys (123681270): integrin beta 1 [K05719]
  123685855: spectrin alpha chain-like [K06114]
  kst (123676981): spectrin alpha chain, non-erythrocytic 1 isoform X1 [K06115]
  beta-Spec (123684469): spectrin beta chain isoform X1 [K06115]
  123686530: agrin [K06254]
  123671756: dystroglycan 1 [K06265]
  rhea (123671656): talin [K06271]
  123684852: nidogen (entactin) [K06826]
  123675049: lamin B [K07611]
  123689072: collagen type IX alpha [K08131]
  Mlp84B (123683936): cysteine and glycine-rich protein [K09377]
  zip (123682360): myosin heavy chain 9/10/11/14 [K10352]
  cpa (123688707): F-actin-capping protein subunit alpha [K10364]
  cpb (123678044): F-actin-capping protein subunit beta [K10365]
  123677048: tropomodulin [K10370]
  TpnT (123676825): troponin T, fast skeletal muscle [K12046]
  123684073: delta-sarcoglycan [K12563]
  123672847: beta-sarcoglycan [K12566]
  MnM (123673563): uncharacterized protein LOC123673563 [K12567; EC 2.7.11.1]
  123686199: fibulin 1/2 [K17307]
  Mhc (123682560): myosin heavy chain 6/7 [K17751]
  123679945: nesprin-1 [K19326]
  123676924: Delta14-sterol reductase (lamin-B receptor) [K19532; EC 1.3.1.70]
  123687053: collagen alpha-2(XI) chain-like [K19721]
  123672236: sarcospan [K22194]
  123674649: fibrillin 2/3 [K23342]
  123681254: formic-like protein [K23957]
  123670614: inverted formin-2 [K23958]
  123671918: beta-syntrophin [K24064]
  123678003: epsilon-sarcoglycan [K27061]
  Tmem43 (123677575): transmembrane protein 43 [K27488]
